Pathway: Sphingolipid metabolism - Pomacea canaliculata (golden apple snail)
KEGG pathway pcan00600
Organism: Pomacea canaliculata (golden apple snail) (Eukaryotes > Animals > other Protostomes > Mollusks)
Derived from the reference map by orthology, which does not show that the pathway is active here.
Class: Metabolism > Lipid metabolism

[Sphingosine biosynthesis (module M00099, complete in this genome)]
1. Palmitoyl-CoA => 3-Dehydrosphinganine. Palmitoyl-CoA + L-Serine <=> 3-Dehydrosphinganine + CoA + CO2 (R01281, EC 2.3.1.50). Catalysed by serine palmitoyltransferase: 112569936, 112569937, 112573847.
2. 3-Dehydrosphinganine => Sphinganine. Sphinganine + NADP+ <=> 3-Dehydrosphinganine + NADPH + H+ (R02978, EC 1.1.1.102). Catalysed by 3-dehydrosphinganine reductase: 112576583.
3. Sphinganine => Dihydroceramide. Acyl-CoA + Sphinganine <=> CoA + Dihydroceramide (R06517, EC 2.3.1.291). Catalysed by sphingoid base N-palmitoyltransferase: 112564114, 112565008.
4. Dihydroceramide => N-Acylsphingosine. Dihydroceramide + 2 Ferrocytochrome b5 + Oxygen + 2 H+ <=> N-Acylsphingosine + 2 Ferricytochrome b5 + 2 H2O (R06519, EC 1.14.19.17). Catalysed by sphingolipid 4-desaturase/C4-monooxygenase: 112564085.
5. N-Acylsphingosine => Sphingosine. N-Acylsphingosine + H2O <=> Fatty acid + Sphingosine (R01494, EC 3.5.1.23). Catalysed by neutral ceramidase: 112556276.

[Sphingosine degradation (module M00100, complete in this genome)]
1. Sphingosine => Sphingosine 1-phosphate. Sphingosine + ATP <=> Sphingosine 1-phosphate + ADP (R01926, EC 2.7.1.91). Catalysed by sphingosine kinase: 112577320.
2. Sphingosine 1-phosphate => Ethanolamine phosphate. Sphingosine 1-phosphate <=> Ethanolamine phosphate + Hexadecenal (R06516, EC 4.1.2.27). Catalysed by sphinganine-1-phosphate aldolase: 112568065, 112561444.

[Further reactions]
  N-Acylsphingosine => Glucosylceramide. UDP-glucose + N-Acylsphingosine <=> UDP + Glucosylceramide (R01497, EC 2.4.1.80). Catalysed by ceramide glucosyltransferase: 112554206, 112561786, 112569428.
  Dihydroceramide => Sphinganine. Dihydroceramide + H2O <=> Fatty acid + Sphinganine (R06518, EC 3.5.1.23). Catalysed by dihydroceramidase: 112555561, 112555417; neutral ceramidase: 112556276.
  Sphinganine => Sphinganine 1-phosphate. ATP + Sphinganine <=> ADP + Sphinganine 1-phosphate (R02976, EC 2.7.1.91). Catalysed by sphingosine kinase: 112577320.
  Sphinganine 1-phosphate => Ethanolamine phosphate. Sphinganine 1-phosphate <=> Ethanolamine phosphate + Hexadecanal (R02464, EC 4.1.2.27). Catalysed by sphinganine-1-phosphate aldolase: 112568065, 112561444.
  Sphinganine 1-phosphate => Sphinganine. Sphinganine 1-phosphate + H2O <=> Sphinganine + Orthophosphate (R06520, EC 3.1.3.4). Catalysed by phospholipid phosphatase: 112559219, 112573781, 112574067; sphingosine-1-phosphate phosphatase 1: 112564569, 112570185.
  Phytoceramide => Phytosphingosine. Phytoceramide + H2O <=> Fatty acid + Phytosphingosine (R06528, EC 3.5.1.23). Catalysed by neutral ceramidase: 112556276.
  N-Acylsphingosine => Ceramide 1-phosphate. ATP + N-Acylsphingosine <=> ADP + Ceramide 1-phosphate (R01495, EC 2.7.1.138). Catalysed by ceramide kinase: 112573424, 112573727, 112572538.
  Ceramide 1-phosphate => N-Acylsphingosine. Ceramide 1-phosphate + H2O <=> N-Acylsphingosine + Orthophosphate (R06522, EC 3.1.3.4). Catalysed by phospholipid phosphatase: 112559219, 112573781, 112574067; sphingosine-1-phosphate phosphatase 1: 112564569, 112570185.
  Galactosylceramide => N-Acylsphingosine. Galactosylceramide + H2O <=> D-Galactose + N-Acylsphingosine (R03617, EC 3.2.1.46). Catalysed by galactosylceramidase: 112555422, 112563838.
  N-Acylsphingosine => Ceramide phosphoethanolamine. CDP-ethanolamine + N-Acylsphingosine <=> CMP + Ceramide phosphoethanolamine (R01503, EC 2.7.8.48). Catalysed by ceramide phosphoethanolamine synthase: 112559354.
  Sphingomyelin => N-Acylsphingosine. Sphingomyelin + H2O <=> N-Acylsphingosine + Choline phosphate (R02541, EC 3.1.4.12). Catalysed by sphingomyelin phosphodiesterase: 112561941, 112562700; sphingomyelin phosphodiesterase 2: 112567095; sphingomyelin phosphodiesterase 3: 112576541.
  Galactosylceramide => Sulfatide. 3'-Phosphoadenylyl sulfate + Galactosylceramide <=> Adenosine 3',5'-bisphosphate + Sulfatide (R04017, EC 2.8.2.11). Catalysed by galactosylceramide sulfotransferase: 112560763, 112564529, 112570142, 112570144, 112553987, 112563996.
  Digalactosylceramide => Digalactosylceramide sulfate. 3'-Phosphoadenylyl sulfate + Digalactosylceramide <=> Adenosine 3',5'-bisphosphate + Digalactosylceramide sulfate (R05105, EC 2.8.2.11). Catalysed by galactosylceramide sulfotransferase: 112560763, 112564529, 112570142, 112570144, 112553987, 112563996.
  Sphingosine => N-Acylsphingosine. Acyl-CoA + Sphingosine <=> CoA + N-Acylsphingosine (R01496, EC 2.3.1.291). Catalysed by sphingoid base N-palmitoyltransferase: 112564114, 112565008.
  Psychosine => Sphingosine. Psychosine + H2O <=> D-Galactose + Sphingosine (R13179, EC 3.2.1.46). Catalysed by galactosylceramidase: 112555422, 112563838.
  Glucosylceramide => N-Acylsphingosine. Glucosylceramide + H2O <=> D-Glucose + N-Acylsphingosine (R01498, EC 3.2.1.45). Catalysed by glucosylceramidase: 112554202, 112554470; non-lysosomal glucosylceramidase: 112553944.
  Lactosylceramide => Glucosylceramide. Lactosylceramide + H2O <=> Glucosylceramide + D-Galactose (R03355, EC 3.2.1.23). Catalysed by beta-galactosidase: 112564118, 112564119.
  Lactosylceramide => Lactosylceramide sulfate. 3'-Phosphoadenylyl sulfate + Lactosylceramide <=> Adenosine 3',5'-bisphosphate + Lactosylceramide sulfate (R12960, EC 2.8.2.11). Catalysed by galactosylceramide sulfotransferase: 112560763, 112564529, 112570142, 112570144, 112553987, 112563996.
  Gangliotriaosylceramide-II3 sulfate => Lactosylceramide sulfate. Gangliotriaosylceramide-II3 sulfate + H2O <=> Lactosylceramide sulfate + N-Acetyl-D-galactosamine (R12963, EC 3.2.1.52). Catalysed by hexosaminidase: 112571470, 112571424, 112575770, 112553991, 112572779, 112576421.
  Sphingosine 1-phosphate => Sphingosine. Sphingosine 1-phosphate + H2O <=> Sphingosine + Orthophosphate (R06521, EC 3.1.3.4). Catalysed by phospholipid phosphatase: 112559219, 112573781, 112574067; sphingosine-1-phosphate phosphatase 1: 112564569, 112570185.
  Globoside => alpha-D-Galactosyl-(1->4)-beta-D-galactosyl-(1->4)-beta-D-glucosyl-(1<->1)-ceramide. alpha-D-Galactosyl-(1->4)-beta-D-galactosyl-(1->4)-beta-D-glucosyl-(1<->1)-ceramide + N-Acetyl-D-galactosamine <=> Globoside + H2O (R04184, EC 3.2.1.52). Catalysed by hexosaminidase: 112571470, 112571424, 112575770, 112553991, 112572779, 112576421.
  D-Galactosyl-N-acetyl-D-galactosaminyl-(N-acetylneuraminyl)-D-galactosyl-D-glucosylceramide => N-Acetyl-D-galactosaminyl-(N-acetylneuraminyl)-D-galactosyl-D-glucosylceramide. D-Galactosyl-N-acetyl-D-galactosaminyl-(N-acetylneuraminyl)-D-galactosyl-D-glucosylceramide + H2O <=> N-Acetyl-D-galactosaminyl-(N-acetylneuraminyl)-D-galactosyl-D-glucosylceramide + D-Galactose (R04633, EC 3.2.1.23). Catalysed by beta-galactosidase: 112564118, 112564119.
  N-Acetyl-D-galactosaminyl-(N-acetylneuraminyl)-D-galactosyl-D-glucosylceramide => GM3. N-Acetyl-D-galactosaminyl-(N-acetylneuraminyl)-D-galactosyl-D-glucosylceramide + H2O <=> GM3 + N-Acetyl-D-galactosamine (R04586, EC 3.2.1.52). Catalysed by hexosaminidase: 112571470, 112571424, 112575770, 112553991, 112572779, 112576421.
  GA1 => GA2. GA1 + H2O <=> GA2 + D-Galactose (R05112, EC 3.2.1.23). Catalysed by beta-galactosidase: 112564118, 112564119.
  GA2 => Lactosylceramide. GA2 + H2O <=> Lactosylceramide + N-Acetyl-D-galactosamine (R03492, EC 3.2.1.52). Catalysed by hexosaminidase: 112571470, 112571424, 112575770, 112553991, 112572779, 112576421.
  D-Glucosylsphingosine => Sphingosine. D-Glucosylsphingosine + H2O <=> D-Glucose + Sphingosine (R13178, EC 3.2.1.45). Catalysed by glucosylceramidase: 112554202, 112554470; non-lysosomal glucosylceramidase: 112553944.

[Other genes on the map]
  112575901: ganglioside GM2 activator-like [K12383]
  112566897: ganglioside GM2 activator-like [K12383]
  112564503: ganglioside GM2 activator-like [K12383]
  112559610: ganglioside GM2 activator-like [K12383]
  112554647: ganglioside GM2 activator-like [K12383]
  112560495: LOW QUALITY PROTEIN: ganglioside GM2 activator-like [K12383]
  112558566: ganglioside GM2 activator-like isoform X1 [K12383]
  112564595: uncharacterized protein LOC112564595 [K12383]
  112567237: ganglioside GM2 activator-like [K12383]
  112564622: prosaposin-like isoform X1 [K12382]
  112560822: prosaposin-like [K12382]

[Modules complete in this genome]
  Sphingosine biosynthesis (M00099)
  Sphingosine degradation (M00100)
  Ceramide biosynthesis (M00094)
